A KEGG organism pathway
Organism: Desulfomonile tiedjei (Prokaryotes > Bacteria > Thermodesulfobacteriota > Desulfomonile)
The steps and any description are KEGG's general ones. This genome's genes are matched to them by orthology.

[Reactions]
- di-trans,poly-cis-Undecaprenyl diphosphate => di-trans,poly-cis-Undecaprenyl phosphate. di-trans,poly-cis-Undecaprenyl diphosphate + H2O <=> di-trans,poly-cis-Undecaprenyl phosphate + Orthophosphate (R05627, EC 3.6.1.27). Catalysed by undecaprenyl-diphosphatase: Desti_4461.
- UDP-N-acetyl-D-glucosamine + di-trans,poly-cis-Undecaprenyl phosphate => N-Acetyl-alpha-D-glucosaminyl-diphospho-ditrans,octacis-undecaprenol. UDP-N-acetyl-D-glucosamine + di-trans,poly-cis-Undecaprenyl phosphate <=> N-Acetyl-alpha-D-glucosaminyl-diphospho-ditrans,octacis-undecaprenol + UMP (R12859, EC 2.7.8.33). Catalysed by UDP-GlcNAc:undecaprenyl-phosphate/decaprenyl-phosphate GlcNAc-1-phosphate transferase: Desti_2538.

[Compounds on the reference map, across all species]
UDP-N-acetyl-alpha-D-glucosamine; Choline; D-Alanine; CDP-choline; Phosphatidylglycerol; CDP-glycerol; Choline phosphate; 1,2-Diacyl-sn-glycerol; CDP-ribitol; di-trans,poly-cis-Undecaprenyl diphosphate; UDP-2-acetamido-4-dehydro-2,6-dideoxyglucose; di-trans,poly-cis-Undecaprenyl phosphate; N-Acetyl-beta-D-mannosaminyl-(1->4)-N-acetyl-alpha-D-glucosaminyl-diphospho-ditrans,octacis-undecaprenol; UDP-D-glucose; UDP-D-galactose; UDP-N-acetyl-D-glucosamine; UDP-N-acetyl-D-galactosamine; UDP-N-acetyl-D-mannosamine; beta-GlcNAc-P-undecaprenol; N-Acetyl-alpha-D-glucosaminyl-diphospho-ditrans,octacis-undecaprenol; 4-O-[(2R)-1-Glycerophospho]-N-acetyl-beta-D-mannosaminyl-(1->4)-N-acetyl-alpha-D-glucosaminyl-diphospho-ditrans,octacis-undecaprenol; PolyGroP-WTA; alpha-Glycosylated WTA; Und-PP-GlcNAc-ManNAc-GroP-RboP; PolyRboP-WTA; beta-Glycosylated WTA; (Ala)1 (Glc)1 (GlcNAc)1 (Gro)1 (ManNAc)1 (Rib-ol)2 (*)1 (P)3 (PP-Und)1; (GlcNAc)1 (Gro)2 (ManNAc)1 (P)2 (PP-Und)1; (GlcNAc)1 (Gro)2 (ManNAc)1 (Rib-ol)1 (*)1 (P)3 (PP-Und)1; alpha-O-GlcNAcylated WTA; (Ala)1 (GlcNAc)2 (Gro)2 (ManNAc)1 (Rib-ol)1 (*)1 (P)3 (PP-Und)1; beta-O-GlcNAcylated WTA; (Ala)1 (GlcNAc)2 (Gro)2 (ManNAc)1 (Rib-ol)1 (*)1 (P)3 (PP-Und)1; (GlcNAc)2 (Gro)2 (ManNAc)1 (Rib-ol)1 (*)1 (P)3 (PP-Und)1; (Ala)1 (GlcNAc)2 (Gro)2 (ManNAc)1 (Rib-ol)1 (*)1 (P)3 (PP-Und)1; (Ala)1 (Glc)1 (GlcNAc)1 (Gro)2 (ManNAc)1 (*)1 (P)2 (PP-Und)1; beta-Glc-DAG; Glc2-DAG; GroP-Glc2DAG; Polyglycerolphosphate lipoteichoic acid; (DAG)1 (Glc)2 (GlcNAc)1 (Gro)2 (*)1 (P)2; (Ala)1 (DAG)1 (Glc)2 (GlcNAc)1 (Gro)2 (*)1 (P)2; alpha-Glc-DAG; GalGlc-DAG; GroP-Gal-Glc-DAG; Polyglycerolphosphate lipoteichoic acid; Und-P-Gal; (DAG)1 (Gal)2 (Glc)1 (Gro)2 (*)1 (P)2; (Ala)1 (DAG)1 (Gal)2 (Glc)1 (Gro)2 (*)1 (P)2; UDP-AATGal; (FucNAc4N)1 (PP-Und)1; (FucNAc4N)1 (Glc)1 (PP-Und)1; (FucNAc4N)1 (Glc)1 (Rib-ol)1 (P)1 (PP-Und)1; (FucNAc4N)1 (GalNAc)1 (Glc)1 (Rib-ol)1 (P)1 (PP-Und)1; (FucNAc4N)1 (GalNAc)2 (Glc)1 (Rib-ol)1 (P)1 (PP-Und)1; (Cho)1 (FucNAc4N)1 (GalNAc)2 (Glc)1 (Rib-ol)1 (P)2 (PP-Und)1; (Cho)2 (FucNAc4N)1 (GalNAc)2 (Glc)1 (Rib-ol)1 (P)3 (PP-Und)1; (Cho)4 (FucNAc4N)2 (GalNAc)4 (Glc)2 (Rib-ol)2 (*)1 (P)6 (PP-Und)1; (Cho)4 (DAG)1 (FucNAc4N)2 (GalNAc)4 (Glc)3 (Rib-ol)2 (*)1 (P)6

This pathway is Teichoic acid biosynthesis - Desulfomonile tiedjei.
KEGG pathway dti00552
Class: Metabolism > Glycan biosynthesis and metabolism

Teichoic acids (TAs) are a class of cell surface glycopolymers found in the cell wall of Gram-positive bacteria. They are anionic polymers consisting of glycerol phosphate (GroP) or ribitol phosphate (RboP) repeat units linked by phosphodiester bonds. There are two types of teichoic acids: wall teichoic acid (WTA), which is attached to peptidoglycan by a disaccharide linkage unit, and lipoteichoic acid (LTA), which is attached to the plasma membrane by the Glc-DAG anchor. The repat units of both WTA and LTA may further be modified by glycosyl residues and/or D-alanine esters, generating structural variations.

[Related pathways]
- Glycerolipid metabolism; Terpenoid backbone biosynthesis
